Pectin degradation in Bryocella elongata

Class: Glycan metabolism. Proteins placed by automatic annotation (unreviewed entries).

Sub-pathway: 2-dehydro-3-deoxy-D-gluconate from pectin
Step 4 of 5: 5-dehydro-4-deoxy-D-glucuronate isomerase (EC 5.3.1.17). Genes: kduI (SAMN05421819_3493, A0A1H6B599)
  5-dehydro-4-deoxy-D-glucuronate = 3-deoxy-D-glycero-2,5-hexodiulosonate [RHEA:23896]
